Organism: Thioploca ingrica, genome GCA_000828835.1 (Gammaproteobacteria); 6 of 11 orthologous groups of one pathway present.

- Gdh, Glucose 1-dehydrogenase (COG1063; EC 1.1.1.47): THII_3618 (BAP57915.1, 326 aa)
- Gld, Glucose 1-dehydrogenase (COG2303; EC 1.1.5.9): THII_2823 (BAP57120.1, 528 aa)
- Gnl, Gluconolactonase (COG3386; EC 3.1.1.17): THII_0591 (BAP54888.1, 1000 aa), THII_2544 (BAP56841.1, 1551 aa)
- CutA, Glyceraldehyde dehydrogenase large chain (COG1529; EC 1.2.99.8): THII_0469 (BAP54766.1, 705 aa)
- CutC, Glyceraldehyde dehydrogenase small chain (COG2080; EC 1.2.99.8): THII_0472 (BAP54769.1, 147 aa)
- GckA, Glycerate 2-kinase (COG2379; EC 2.7.1.165): THII_2275 (BAP56572.1, 413 aa)
Not found in this genome: GntK (COG3265), GntF (COG1070), Gad (COG4948), CutB (COG1319), GarK (COG1929)

Pathway or system: Non-phosphorylated Entner-Doudoroff pathway.
